Organism: Chenopodium quinoa
Source: MapMan bin assignment (PLAZA 5.0)

Subunit XPD (5):
- AUR62025818
- AUR62026893
- LOC110702061 (DNA repair helicase XPD-like)
- LOC110692125 (DNA repair helicase XPD-like)
- LOC110709225 (DNA repair helicase XPD-like)

Subunit SSL1 (2):
AUR62021039 AUR62018404

Subunit SSL2/XPB (3):
- AUR62010445
- AUR62030470
- LOC110731724 (DNA repair helicase XPB1-like)

Subunit TFB1 (2):
- AUR62015172
- LOC110702000 (probable RNA polymerase II transcription factor B subunit 1-1)

Subunit TFB2 (2):
- AUR62016992
- LOC110693603 (RNA polymerase II transcription factor B subunit 2-like)

Subunit TFB4 (2):
AUR62019050, AUR62027890

MapMan bin: DNA damage response > nucleotide excision repair (NER) > multi-functional TFIIh complex > core module
Identifier: 14.6.3.2
Parent bin: DNA damage response > nucleotide excision repair (NER) > multi-functional TFIIh complex
Child terms with annotated genes: DNA damage response > nucleotide excision repair (NER) > multi-functional TFIIh complex > core module > subunit XPD (5); DNA damage response > nucleotide excision repair (NER) > multi-functional TFIIh complex > core module > subunit SSL1 (2); DNA damage response > nucleotide excision repair (NER) > multi-functional TFIIh complex > core module > subunit SSL2/XPB (3); DNA damage response > nucleotide excision repair (NER) > multi-functional TFIIh complex > core module > subunit TFB1 (2); DNA damage response > nucleotide excision repair (NER) > multi-functional TFIIh complex > core module > subunit TFB2 (2); DNA damage response > nucleotide excision repair (NER) > multi-functional TFIIh complex > core module > subunit TFB4 (2)
